# RNA processing > RNA 3'-end processing > mRNA polyadenylation > Cleavage Stimulatory Factor (CstF) complex > component CstF50

Organism: Zostera marina
Source: MapMan bin assignment (PLAZA 5.0)

Genes assigned to this bin (1):
- Zosma03g05190

Identifier: 16.3.1.3.3
Parent bin: RNA processing > RNA 3'-end processing > mRNA polyadenylation > Cleavage Stimulatory Factor (CstF) complex
